SHORT STATURE AND ADVANCED BONE AGE, WITH OR WITHOUT EARLY-ONSET OSTEOARTHRITIS AND/OR OSTEOCHONDRITIS DISSECANS
Mus musculus, Rat Genome Database disease ontology annotations

Identifier: DOID:9001680
Synonyms: Familial Osteochondritis Dissecans; OD; SHORT STATURE AND ADVANCED BONE AGE; SSOAOD
Parent terms: is a osteoarthritis; is a osteochondritis dissecans; is a Growth Disorders
Evidence codes: ISO sequence orthology

Genes annotated directly (1):
- Acan (aggrecan): ISO from OMIM; ISO from ClinVar PMID:16080123
